Organism: Oryza sativa Japonica Group
Source: PlantRegMap
Method: promoter motif matches that lie in conserved elements or pass the FunTFBS conservation filter

Targets with a functional binding site (FunTFBS) (24):
LOC_Os01g09830 LOC_Os01g12840 LOC_Os01g47760 LOC_Os01g68390 LOC_Os01g68400 LOC_Os02g16270 LOC_Os02g58260 LOC_Os03g05910 LOC_Os03g22780 LOC_Os03g36520 LOC_Os03g41390 LOC_Os03g53020 LOC_Os04g04620 LOC_Os04g15690 LOC_Os05g39470 LOC_Os06g25550 LOC_Os07g40290 LOC_Os07g47290 LOC_Os08g13820 LOC_Os08g43430 LOC_Os09g36580 LOC_Os10g36980 LOC_Os11g37340 LOC_Os12g42480

Targets with a motif in a conserved element (42):
LOC_Os11g08210, LOC_Os01g36690, LOC_Os05g38360, LOC_Os04g14370, LOC_Os11g32540, LOC_Os07g03160, LOC_Os11g38310, LOC_Os07g22770, LOC_Os01g22990, LOC_Os11g38650, LOC_Os01g54100, LOC_Os05g27790, LOC_Os06g29700, LOC_Os01g04510, LOC_Os03g22330, LOC_Os08g04530, LOC_Os02g50080, LOC_Os06g06810, LOC_Os01g54560, LOC_Os03g56840, LOC_Os08g06290, LOC_Os03g46720, LOC_Os05g14150, LOC_Os03g19720, LOC_Os09g21930,
LOC_Os03g62790, LOC_Os04g34020, LOC_Os12g10730, LOC_Os04g39770, LOC_Os06g50679, LOC_Os07g06790, LOC_Os01g66120, LOC_Os10g26670, LOC_Os10g32860, LOC_Os06g33380, LOC_Os12g13220, LOC_Os07g11230, LOC_Os09g19840, LOC_Os01g43260, LOC_Os08g42620, LOC_Os03g29230, LOC_Os05g10930

Regulon: LOC_Os01g59350 targets
Family: bZIP
